Pectin degradation in Bacillus licheniformis DSM 13 = ATCC 14580

Class: Glycan metabolism. Proteins placed by automatic annotation (unreviewed entries).

Sub-pathway: 2-dehydro-3-deoxy-D-gluconate from pectin
Step 1 of 5: pectinesterase (EC 3.1.1.11). Genes: BL00724 (Q65F39)
  [(1->4)-alpha-D-galacturonosyl methyl ester](n) + n H2O = [(1->4)-alpha-D-galacturonosyl](n) + n methanol + n H(+) [RHEA:22380]
